AGORA2 Enterorhabdus caecimuris B7: Lysine metabolism
Organism: Enterorhabdus caecimuris B7
4 reactions and 3 genes.

1. L,L-diaminopimelate aminotransferase (26DAPLLAT), EC 2.6.1.83
   LL-2,6-Diaminoheptanedioate + 2-Oxoglutarate ⇌ L-glutamate + H2O + H+ + 2,3,4,5-Tetrahydrodipicolinate  (cytosol)
   Genes: C811_RS06665

2. diaminopimelate epimerase (DAPE), EC 5.1.1.7
   LL-2,6-Diaminoheptanedioate ⇌ meso-2,6-Diaminoheptanedioate  (cytosol)
   Genes: dapF

3. diaminopimelate decarboxylase (DAPDC), EC 4.1.1.20
   meso-2,6-Diaminoheptanedioate + H+ → CO2 + L-lysine  (cytosol)
   Genes: lysA

4. L-2-Amino-6-oxopimelate conversion to 2,3,4,5-Tetrahydrodipicolinate (spontaneous) (L2A6ODs)
   L-2-Amino-6-oxopimelate → H2O + H+ + 2,3,4,5-Tetrahydrodipicolinate  (cytosol)